Pathway: Terpenoid backbone biosynthesis - Glutamicibacter mishrai
KEGG pathway gmi00900
Organism: Glutamicibacter mishrai (Prokaryotes > Bacteria > Actinomycetota > Glutamicibacter)
Projected from a reference pathway through KEGG orthologs, so not all of it need apply to this organism.
Only part of this genome's gene assignments is listed here.
Class: Metabolism > Metabolism of terpenoids and polyketides

Terpenoids, also known as isoprenoids, are a large class of natural products consisting of isoprene (C5) units. There are two biosynthetic pathways, the mevalonate pathway and the non-mevalonate pathway or the MEP/DOXP pathway, for the terpenoid building blocks: isopentenyl diphosphate (IPP) and dimethylallyl diphosphate (DMAPP). The action of prenyltransferases then generates higher-order building blocks: geranyl diphosphate (GPP), farsenyl diphosphate (FPP), and geranylgeranyl diphosphate (GGPP), which are the precursors of monoterpenoids (C10), sesquiterpenoids (C15), and diterpenoids (C20), respectively. Condensation of these building blocks gives rise to the precursors of sterols (C30) and carotenoids (C40). The MEP/DOXP pathway is absent in higher animals and fungi, but in green plants the MEP/DOXP and mevalonate pathways co-exist in separate cellular compartments. The MEP/DOXP pathway, operating in the plastids, is responsible for the formation of essential oil monoterpenes and linalyl acetate, some sesquiterpenes, diterpenes, and carotenoids and phytol. The mevalonate pathway, operating in the cytosol, gives rise to triterpenes, sterols, and most sesquiterpenes.

C5 isoprenoid biosynthesis, non-mevalonate pathway (module M00096, complete in this genome)
Step 1: D-Glyceraldehyde 3-phosphate + Pyruvate <=> 1-Deoxy-D-xylulose 5-phosphate. Pyruvate + D-Glyceraldehyde 3-phosphate <=> 1-Deoxy-D-xylulose 5-phosphate + CO2 (R05636, EC 2.2.1.7). Catalysed by 1-deoxy-D-xylulose-5-phosphate synthase: dxs (NMP99_10305).
Step 2: 1-Deoxy-D-xylulose 5-phosphate => 2-C-Methyl-D-erythritol 4-phosphate. 2-C-Methyl-D-erythritol 4-phosphate + NADP+ <=> 1-Deoxy-D-xylulose 5-phosphate + NADPH + H+ (R05688, EC 1.1.1.267). Catalysed by 1-deoxy-D-xylulose-5-phosphate reductoisomerase: dxr (NMP99_05425).
Step 3: 2-C-Methyl-D-erythritol 4-phosphate => 4-(Cytidine 5'-diphospho)-2-C-methyl-D-erythritol. 2-C-Methyl-D-erythritol 4-phosphate + CTP <=> 4-(Cytidine 5'-diphospho)-2-C-methyl-D-erythritol + Diphosphate (R05633, EC 2.7.7.60). Catalysed by 2-C-methyl-D-erythritol 4-phosphate cytidylyltransferase / 2-C-methyl-D-erythritol 2,4-cyclodiphosphate synthase: ispD (NMP99_03275).
Step 4: 4-(Cytidine 5'-diphospho)-2-C-methyl-D-erythritol => 2-Phospho-4-(cytidine 5'-diphospho)-2-C-methyl-D-erythritol. 4-(Cytidine 5'-diphospho)-2-C-methyl-D-erythritol + ATP <=> 2-Phospho-4-(cytidine 5'-diphospho)-2-C-methyl-D-erythritol + ADP (R05634, EC 2.7.1.148). Catalysed by 4-diphosphocytidyl-2-C-methyl-D-erythritol kinase: NMP99_04580.
Step 5: 2-Phospho-4-(cytidine 5'-diphospho)-2-C-methyl-D-erythritol => 2-C-Methyl-D-erythritol 2,4-cyclodiphosphate. 2-Phospho-4-(cytidine 5'-diphospho)-2-C-methyl-D-erythritol <=> 2-C-Methyl-D-erythritol 2,4-cyclodiphosphate + CMP (R05637, EC 4.6.1.12). Catalysed by 2-C-methyl-D-erythritol 4-phosphate cytidylyltransferase / 2-C-methyl-D-erythritol 2,4-cyclodiphosphate synthase: ispD.
Step 6: 2-C-Methyl-D-erythritol 2,4-cyclodiphosphate => 1-Hydroxy-2-methyl-2-butenyl 4-diphosphate. 2-C-Methyl-D-erythritol 2,4-cyclodiphosphate + 2 Reduced ferredoxin <=> 1-Hydroxy-2-methyl-2-butenyl 4-diphosphate + H2O + 2 Oxidized ferredoxin (R08689, EC 1.17.7.1). Catalysed by (E)-4-hydroxy-3-methylbut-2-enyl-diphosphate synthase: ispG (NMP99_05450). Alternatively: 1-Hydroxy-2-methyl-2-butenyl 4-diphosphate + H2O + Oxidized flavodoxin <=> 2-C-Methyl-D-erythritol 2,4-cyclodiphosphate + Reduced flavodoxin (R10859, EC 1.17.7.3). Catalysed by (E)-4-hydroxy-3-methylbut-2-enyl-diphosphate synthase: ispG.
Step 7: 1-Hydroxy-2-methyl-2-butenyl 4-diphosphate => Isopentenyl diphosphate. 1-Hydroxy-2-methyl-2-butenyl 4-diphosphate + 2 Reduced ferredoxin + 2 H+ <=> Isopentenyl diphosphate + 2 Oxidized ferredoxin + H2O (R05884, EC 1.17.7.4). Catalysed by 4-hydroxy-3-methylbut-2-en-1-yl diphosphate reductase: NMP99_11595.
Step 8: Isopentenyl diphosphate <=> Dimethylallyl diphosphate (R01123, EC 5.3.3.2). Catalysed by isopentenyl-diphosphate Delta-isomerase: idi (NMP99_07285).

C10-C20 isoprenoid biosynthesis, bacteria (module M00364, complete in this genome)
Step 1: Dimethylallyl diphosphate + Isopentenyl diphosphate => Geranyl diphosphate. Dimethylallyl diphosphate + Isopentenyl diphosphate <=> Diphosphate + Geranyl diphosphate (R01658, EC 2.5.1.1). Catalysed by geranylgeranyl diphosphate synthase, type I: NMP99_10665.
Step 2: Geranyl diphosphate + Isopentenyl diphosphate => trans,trans-Farnesyl diphosphate. Geranyl diphosphate + Isopentenyl diphosphate <=> Diphosphate + trans,trans-Farnesyl diphosphate (R02003, EC 2.5.1.10). Catalysed by geranylgeranyl diphosphate synthase, type I: NMP99_10665.
Step 3: trans,trans-Farnesyl diphosphate + Isopentenyl diphosphate => Geranylgeranyl diphosphate. trans,trans-Farnesyl diphosphate + Isopentenyl diphosphate <=> Diphosphate + Geranylgeranyl diphosphate (R02061, EC 2.5.1.29). Catalysed by geranylgeranyl diphosphate synthase, type I: NMP99_10665.

Further reactions
* Acetyl-CoA <=> Acetoacetyl-CoA. 2 Acetyl-CoA <=> CoA + Acetoacetyl-CoA (R00238, EC 2.3.1.9). Catalysed by acetyl-CoA C-acetyltransferase: NMP99_08345, NMP99_09680, NMP99_11250, NMP99_14695.
* Geranyl diphosphate + Isopentenyl diphosphate => 2-cis,6-trans-Farnesyl diphosphate. Geranyl diphosphate + Isopentenyl diphosphate <=> 2-cis,6-trans-Farnesyl diphosphate + Diphosphate (R08528, EC 2.5.1.68). Catalysed by short-chain Z-isoprenyl diphosphate synthase: NMP99_04400.
* 1-Hydroxy-2-methyl-2-butenyl 4-diphosphate => Dimethylallyl diphosphate. Dimethylallyl diphosphate + 2 Oxidized ferredoxin + H2O <=> 1-Hydroxy-2-methyl-2-butenyl 4-diphosphate + 2 Reduced ferredoxin + 2 H+ (R08210, EC 1.17.7.4). Catalysed by 4-hydroxy-3-methylbut-2-en-1-yl diphosphate reductase: NMP99_11595.
* trans,trans-Farnesyl diphosphate => di-trans,poly-cis-Undecaprenyl diphosphate. trans,trans-Farnesyl diphosphate + 8 Isopentenyl diphosphate <=> di-trans,poly-cis-Undecaprenyl diphosphate + 8 Diphosphate (R06447, EC 2.5.1.31). Catalysed by undecaprenyl diphosphate synthase: NMP99_08650.

Modules complete in this genome
* C10-C20 isoprenoid biosynthesis, bacteria (M00364)
* C10-C20 isoprenoid biosynthesis, archaea (M00365)
* C5 isoprenoid biosynthesis, non-mevalonate pathway (M00096)
